Organism: Musa acuminata
Source: MapMan bin assignment (PLAZA 5.0)

Subunit alpha (4):
Ma05_g17750, Ma06_g08470, Ma07_g10060, Ma10_g16660

Subunit beta (7):
Ma05_g08130, Ma07_g24180, Ma07_g25660, Ma08_g17970, Ma09_g04680, Ma10_g29440, Ma11_g23180

Subunit gamma (4):
Ma04_g02100, Ma05_g04470, Ma09_g13100, Ma10_g30790

MapMan bin: Protein translocation > endoplasmic reticulum > co-translational insertion system > Sec61 subcomplex
Identifier: 23.3.1.3
Parent bin: Protein translocation > endoplasmic reticulum > co-translational insertion system
Child terms with annotated genes: Protein translocation > endoplasmic reticulum > co-translational insertion system > Sec61 subcomplex > subunit alpha (4); Protein translocation > endoplasmic reticulum > co-translational insertion system > Sec61 subcomplex > subunit beta (7); Protein translocation > endoplasmic reticulum > co-translational insertion system > Sec61 subcomplex > subunit gamma (4)
